Regulon: LOC101498747 targets
Species: Cicer arietinum
Database: PlantRegMap
Product: myb-related protein 306
Method: promoter scan with the factor's binding motif, no further support

Genes with the motif in their promoter (1625):
ALDC atpB atpI LOC101488242 LOC101488255 LOC101488301 LOC101488331 LOC101488344 LOC101488349 LOC101488378 LOC101488383 LOC101488412 LOC101488458 LOC101488461 LOC101488462 LOC101488470 LOC101488486 LOC101488533 LOC101488580 LOC101488582 LOC101488596 LOC101488662 LOC101488672 LOC101488677 LOC101488678
LOC101488691 LOC101488730 LOC101488739 LOC101488752 LOC101488828 LOC101488848 LOC101488850 LOC101488854 LOC101488859 LOC101488863 LOC101488865 LOC101488869 LOC101488873 LOC101488884 LOC101488896 LOC101488905 LOC101488985 LOC101489008 LOC101489015 LOC101489027 LOC101489061 LOC101489068 LOC101489140 LOC101489176 LOC101489192
LOC101489214 LOC101489217 LOC101489223 LOC101489225 LOC101489259 LOC101489309 LOC101489316 LOC101489334 LOC101489339 LOC101489368 LOC101489393 LOC101489402 LOC101489403 LOC101489424 LOC101489428 LOC101489437 LOC101489440 LOC101489449 LOC101489457 LOC101489476 LOC101489482 LOC101489504 LOC101489512 LOC101489525 LOC101489553
LOC101489561 LOC101489562 LOC101489625 LOC101489629 LOC101489657 LOC101489661 LOC101489664 LOC101489669 LOC101489678 LOC101489682 LOC101489708 LOC101489736 LOC101489770 LOC101489785 LOC101489854 LOC101489860 LOC101489861 LOC101489864 LOC101489870 LOC101489880 LOC101489891 LOC101489931 LOC101489933 LOC101489988 LOC101489999
LOC101490030 LOC101490033 LOC101490063 LOC101490093 LOC101490114 LOC101490120 LOC101490131 LOC101490151 LOC101490153 LOC101490167 LOC101490170 LOC101490186 LOC101490198 LOC101490201 LOC101490203 LOC101490221 LOC101490272 LOC101490337 LOC101490373 LOC101490380 LOC101490415 LOC101490421 LOC101490438 LOC101490474 LOC101490483
LOC101490491 LOC101490521 LOC101490522 LOC101490530 LOC101490567 LOC101490626 LOC101490640 LOC101490655 LOC101490658 LOC101490675 LOC101490679 LOC101490688 LOC101490691 LOC101490701 LOC101490710 LOC101490721 LOC101490753 LOC101490756 LOC101490784 LOC101490831 LOC101490833 LOC101490859 LOC101490908 LOC101490919 LOC101490936
LOC101490954 LOC101490959 LOC101490963 LOC101490978 LOC101490987 LOC101491041 LOC101491056 LOC101491081 LOC101491117 LOC101491162 LOC101491215 LOC101491219 LOC101491220 LOC101491227 LOC101491248 LOC101491268 LOC101491285 LOC101491307 LOC101491324 LOC101491339 LOC101491376 LOC101491389 LOC101491396 LOC101491429 LOC101491432
LOC101491440 LOC101491449 LOC101491452 LOC101491457 LOC101491461 LOC101491472 LOC101491486 LOC101491517 LOC101491533 LOC101491570 LOC101491588 LOC101491598 LOC101491631 LOC101491642 LOC101491696 LOC101491710 LOC101491750 LOC101491787 LOC101491788 LOC101491794 LOC101491805 LOC101491818 LOC101491820 LOC101491822 LOC101491828
LOC101491862 LOC101491891 LOC101491898 LOC101491923 LOC101491975 LOC101491986 LOC101491993 LOC101492016 LOC101492043 LOC101492044 LOC101492056 LOC101492078 LOC101492084 LOC101492087 LOC101492119 LOC101492143 LOC101492146 LOC101492152 LOC101492156 LOC101492159 LOC101492171 LOC101492195 LOC101492213 LOC101492254 LOC101492275
LOC101492308 LOC101492310 LOC101492311 LOC101492326 LOC101492384 LOC101492399 LOC101492400 LOC101492406 LOC101492410 LOC101492414 LOC101492421 LOC101492430 LOC101492447 LOC101492516 LOC101492545 LOC101492567 LOC101492575 LOC101492604 LOC101492705 LOC101492754 LOC101492758 LOC101492789 LOC101492801 LOC101492838 LOC101492847
LOC101492877 LOC101492899 LOC101492903 LOC101492981 LOC101493008 LOC101493023 LOC101493040 LOC101493050 LOC101493054 LOC101493059 LOC101493099 LOC101493124 LOC101493143 LOC101493146 LOC101493154 LOC101493155 LOC101493158 LOC101493233 LOC101493245 LOC101493249 LOC101493265 LOC101493299 LOC101493317 LOC101493321 LOC101493364
LOC101493385 LOC101493423 LOC101493436 LOC101493445 LOC101493510 LOC101493519 LOC101493558 LOC101493582 LOC101493589 LOC101493590 LOC101493609 LOC101493612 LOC101493637 LOC101493652 LOC101493656 LOC101493657 LOC101493684 LOC101493705 LOC101493724 LOC101493729 LOC101493735 LOC101493741 LOC101493787 LOC101493804 LOC101493807
LOC101493825 LOC101493872 LOC101493880 LOC101493896 LOC101493902 LOC101493903 LOC101493924 LOC101493938 LOC101493945 LOC101493985 LOC101494003 LOC101494015 LOC101494040 LOC101494065 LOC101494076 LOC101494092 LOC101494115 LOC101494127 LOC101494131 LOC101494162 LOC101494166 LOC101494179 LOC101494182 LOC101494204 LOC101494207
LOC101494236 LOC101494284 LOC101494304 LOC101494328 LOC101494332 LOC101494342 LOC101494353 LOC101494369 LOC101494392 LOC101494458 LOC101494460 LOC101494467 LOC101494488 LOC101494526 LOC101494527 LOC101494561 LOC101494601 LOC101494605 LOC101494606 LOC101494615 LOC101494673 LOC101494712 LOC101494715 LOC101494749 LOC101494753
LOC101494774 LOC101494791 LOC101494802 LOC101494805 LOC101494853 LOC101494891 LOC101494905 LOC101494931 LOC101494945 LOC101494946 LOC101494958 LOC101494968 LOC101494985 LOC101495007 LOC101495015 LOC101495026 LOC101495027 LOC101495034 LOC101495049 LOC101495086 LOC101495091 LOC101495123 LOC101495138 LOC101495148 LOC101495149
LOC101495175 LOC101495188 LOC101495193 LOC101495195 LOC101495206 LOC101495208 LOC101495211 LOC101495212 LOC101495225 LOC101495229 LOC101495260 LOC101495262 LOC101495271 LOC101495278 LOC101495308 LOC101495383 LOC101495392 LOC101495403 LOC101495414 LOC101495417 LOC101495429 LOC101495451 LOC101495456 LOC101495482 LOC101495485
LOC101495513 LOC101495514 LOC101495531 LOC101495539 LOC101495556 LOC101495589 LOC101495590 LOC101495612 LOC101495625 LOC101495628 LOC101495631 LOC101495636 LOC101495645 LOC101495646 LOC101495682 LOC101495684 LOC101495693 LOC101495710 LOC101495728 LOC101495768 LOC101495808 LOC101495812 LOC101495832 LOC101495838 LOC101495861
LOC101495879 LOC101495898 LOC101495938 LOC101495963 LOC101495965 LOC101495979 LOC101495986 LOC101496010 LOC101496022 LOC101496035 LOC101496048 LOC101496074 LOC101496077 LOC101496085 LOC101496102 LOC101496121 LOC101496132 LOC101496164 LOC101496171 LOC101496204 LOC101496240 LOC101496266 LOC101496329 LOC101496409 LOC101496414
LOC101496435 LOC101496459 LOC101496462 LOC101496471 LOC101496474 LOC101496537 LOC101496542 LOC101496551 LOC101496561 LOC101496574 LOC101496601 LOC101496606 LOC101496623 LOC101496631 LOC101496652 LOC101496656 LOC101496673 LOC101496683 LOC101496700 LOC101496740 LOC101496742 LOC101496779 LOC101496780 LOC101496784 LOC101496803
LOC101496820 LOC101496821 LOC101496829 LOC101496860 LOC101496869 LOC101496899 LOC101496922 LOC101496924 LOC101496942 LOC101496955 LOC101496974 LOC101496989 LOC101497032 LOC101497036 LOC101497038 LOC101497040 LOC101497050 LOC101497061 LOC101497066 LOC101497107 LOC101497122 LOC101497127 LOC101497130 LOC101497153 LOC101497155
LOC101497169 LOC101497176 LOC101497190 LOC101497191 LOC101497214 LOC101497235 LOC101497251 LOC101497265 LOC101497291 LOC101497337 LOC101497372 LOC101497397 LOC101497429 LOC101497445 LOC101497510 LOC101497533 LOC101497534 LOC101497556 LOC101497569 LOC101497574 LOC101497580 LOC101497601 LOC101497631 LOC101497655 LOC101497658
LOC101497686 LOC101497692 LOC101497693 LOC101497745 LOC101497747 LOC101497758 LOC101497780 LOC101497802 LOC101497811 LOC101497839 LOC101497854 LOC101497882 LOC101497891 LOC101497903 LOC101497935 LOC101497949 LOC101497961 LOC101497974 LOC101497994 LOC101497996 LOC101497999 LOC101498015 LOC101498064 LOC101498065 LOC101498072
LOC101498073 LOC101498087 LOC101498137 LOC101498171 LOC101498281 LOC101498327 LOC101498342 LOC101498362 LOC101498370 LOC101498387 LOC101498396 LOC101498399 LOC101498400 LOC101498437 LOC101498441 LOC101498448 LOC101498457 LOC101498471 LOC101498485 LOC101498498 LOC101498503 LOC101498507 LOC101498512 LOC101498527 LOC101498553
LOC101498554 LOC101498558 LOC101498569 LOC101498579 LOC101498597 LOC101498627 LOC101498630 LOC101498632 LOC101498633 LOC101498651 LOC101498655 LOC101498661 LOC101498673 LOC101498788 LOC101498793 LOC101498871 LOC101498924 LOC101498938 LOC101498945 LOC101498977 LOC101499032 LOC101499070 LOC101499078 LOC101499080 LOC101499094
LOC101499106 LOC101499126 LOC101499152 LOC101499225 LOC101499233 LOC101499280 LOC101499302 LOC101499317 LOC101499330 LOC101499338 LOC101499348 LOC101499374 LOC101499381 LOC101499384 LOC101499407 LOC101499464 LOC101499489 LOC101499577 LOC101499602 LOC101499606 LOC101499611 LOC101499628 LOC101499641 LOC101499654 LOC101499662
LOC101499683 LOC101499694 LOC101499696 LOC101499699 LOC101499721 LOC101499742 LOC101499745 LOC101499762 LOC101499768 LOC101499787 LOC101499797 LOC101499849 LOC101499880 LOC101499886 LOC101499896 LOC101499942 LOC101499950 LOC101499954 LOC101499966 LOC101499982 LOC101500055 LOC101500104 LOC101500117 LOC101500118 LOC101500123
LOC101500125 LOC101500201 LOC101500202 LOC101500234 LOC101500245 LOC101500251 LOC101500270 LOC101500274 LOC101500276 LOC101500283 LOC101500290 LOC101500293 LOC101500306 LOC101500307 LOC101500330 LOC101500354 LOC101500373 LOC101500376 LOC101500411 LOC101500515 LOC101500545 LOC101500552 LOC101500575 LOC101500576 LOC101500599
LOC101500611 LOC101500612 LOC101500625 LOC101500636 LOC101500654 LOC101500671 LOC101500677 LOC101500679 LOC101500685 LOC101500697 LOC101500698 LOC101500741 LOC101500747 LOC101500757 LOC101500767 LOC101500775 LOC101500782 LOC101500788 LOC101500789 LOC101500821 LOC101500831 LOC101500882 LOC101500895 LOC101500907 LOC101500936
LOC101500968 LOC101500980 LOC101500985 LOC101500991 LOC101501008 LOC101501031 LOC101501047 LOC101501066 LOC101501074 LOC101501097 LOC101501119 LOC101501128 LOC101501141 LOC101501143 LOC101501184 LOC101501233 LOC101501237 LOC101501267 LOC101501279 LOC101501296 LOC101501346 LOC101501360 LOC101501363 LOC101501370 LOC101501371
LOC101501423 LOC101501427 LOC101501453 LOC101501456 LOC101501463 LOC101501465 LOC101501470 LOC101501475 LOC101501505 LOC101501531 LOC101501582 LOC101501615 LOC101501651 LOC101501661 LOC101501668 LOC101501704 LOC101501722 LOC101501724 LOC101501736 LOC101501748 LOC101501749 LOC101501752 LOC101501754 LOC101501780 LOC101501807
LOC101501830 LOC101501849 LOC101501868 LOC101501870 LOC101501891 LOC101501904 LOC101501928 LOC101501931 LOC101501942 LOC101501974 LOC101501987 LOC101501995 LOC101502048 LOC101502099 LOC101502103 LOC101502145 LOC101502152 LOC101502153 LOC101502158 LOC101502172 LOC101502175 LOC101502184 LOC101502264 LOC101502279 LOC101502329
LOC101502345 LOC101502366 LOC101502370 LOC101502380 LOC101502383 LOC101502401 LOC101502404 LOC101502422 LOC101502441 LOC101502442 LOC101502453 LOC101502455 LOC101502457 LOC101502461 LOC101502490 LOC101502501 LOC101502509 LOC101502524 LOC101502542 LOC101502560 LOC101502570 LOC101502573 LOC101502594 LOC101502620 LOC101502622
LOC101502629 LOC101502648 LOC101502659 LOC101502661 LOC101502668 LOC101502671 LOC101502674 LOC101502675 LOC101502700 LOC101502820 LOC101502871 LOC101502881 LOC101502910 LOC101502925 LOC101502961 LOC101502974 LOC101502991 LOC101502995 LOC101503012 LOC101503014 LOC101503019 LOC101503021 LOC101503044 LOC101503112 LOC101503148
LOC101503163 LOC101503202 LOC101503212 LOC101503217 LOC101503219 LOC101503224 LOC101503240 LOC101503249 LOC101503258 LOC101503259 LOC101503266 LOC101503287 LOC101503293 LOC101503301 LOC101503340 LOC101503342 LOC101503354 LOC101503363 LOC101503374 LOC101503416 LOC101503459 LOC101503515 LOC101503569 LOC101503607 LOC101503626
LOC101503645 LOC101503657 LOC101503678 LOC101503739 LOC101503746 LOC101503754 LOC101503760 LOC101503772 LOC101503785 LOC101503789 LOC101503797 LOC101503800 LOC101503801 LOC101503804 LOC101503837 LOC101503910 LOC101503911 LOC101503937 LOC101503947 LOC101503953 LOC101503965 LOC101503973 LOC101503991 LOC101503998 LOC101504010
LOC101504020 LOC101504049 LOC101504171 LOC101504209 LOC101504214 LOC101504257 LOC101504303 LOC101504323 LOC101504324 LOC101504338 LOC101504363 LOC101504389 LOC101504408 LOC101504426 LOC101504458 LOC101504468 LOC101504505 LOC101504519 LOC101504540 LOC101504567 LOC101504569 LOC101504578 LOC101504596 LOC101504606 LOC101504640
LOC101504641 LOC101504674 LOC101504681 LOC101504693 LOC101504733 LOC101504739 LOC101504758 LOC101504821 LOC101504874 LOC101504895 LOC101504924 LOC101504933 LOC101504970 LOC101505000 LOC101505023 LOC101505038 LOC101505092 LOC101505102 LOC101505154 LOC101505155 LOC101505165 LOC101505172 LOC101505179 LOC101505181 LOC101505200
LOC101505284 LOC101505289 LOC101505326 LOC101505344 LOC101505399 LOC101505406 LOC101505425 LOC101505428 LOC101505454 LOC101505455 LOC101505473 LOC101505503 LOC101505515 LOC101505524 LOC101505548 LOC101505551 LOC101505562 LOC101505563 LOC101505598 LOC101505599 LOC101505632 LOC101505655 LOC101505683 LOC101505686 LOC101505711
LOC101505721 LOC101505732 LOC101505743 LOC101505756 LOC101505759 LOC101505785 LOC101505806 LOC101505812 LOC101505866 LOC101505870 LOC101505881 LOC101505928 LOC101505932 LOC101505966 LOC101505984 LOC101505986 LOC101505992 LOC101506021 LOC101506035 LOC101506039 LOC101506048 LOC101506061 LOC101506080 LOC101506085 LOC101506100
LOC101506115 LOC101506116 LOC101506150 LOC101506184 LOC101506219 LOC101506222 LOC101506228 LOC101506276 LOC101506277 LOC101506288 LOC101506298 LOC101506303 LOC101506321 LOC101506347 LOC101506363 LOC101506365 LOC101506384 LOC101506401 LOC101506433 LOC101506439 LOC101506445 LOC101506448 LOC101506485 LOC101506510 LOC101506516
LOC101506535 LOC101506554 LOC101506584 LOC101506592 LOC101506607 LOC101506637 LOC101506654 LOC101506668 LOC101506676 LOC101506689 LOC101506694 LOC101506707 LOC101506758 LOC101506774 LOC101506777 LOC101506807 LOC101506825 LOC101506848 LOC101506875 LOC101506912 LOC101506995 LOC101507003 LOC101507054 LOC101507059 LOC101507072
LOC101507107 LOC101507111 LOC101507125 LOC101507126 LOC101507184 LOC101507200 LOC101507207 LOC101507239 LOC101507252 LOC101507253 LOC101507254 LOC101507277 LOC101507283 LOC101507304 LOC101507317 LOC101507319 LOC101507325 LOC101507393 LOC101507398 LOC101507472 LOC101507490 LOC101507501 LOC101507508 LOC101507516 LOC101507534
LOC101507556 LOC101507574 LOC101507625 LOC101507629 LOC101507666 LOC101507678 LOC101507694 LOC101507701 LOC101507705 LOC101507723 LOC101507765 LOC101507809 LOC101507819 LOC101507821 LOC101507826 LOC101507849 LOC101507857 LOC101507883 LOC101507955 LOC101507961 LOC101508005 LOC101508009 LOC101508034 LOC101508039 LOC101508043
LOC101508048 LOC101508054 LOC101508099 LOC101508138 LOC101508164 LOC101508181 LOC101508265 LOC101508301 LOC101508304 LOC101508306 LOC101508307 LOC101508315 LOC101508331 LOC101508344 LOC101508349 LOC101508352 LOC101508361 LOC101508432 LOC101508451 LOC101508505 LOC101508559 LOC101508565 LOC101508606 LOC101508624 LOC101508630
LOC101508637 LOC101508684 LOC101508689 LOC101508694 LOC101508699 LOC101508735 LOC101508742 LOC101508756 LOC101508761 LOC101508772 LOC101508787 LOC101508813 LOC101508840 LOC101508870 LOC101508910 LOC101508921 LOC101508923 LOC101508930 LOC101508940 LOC101508950 LOC101509005 LOC101509019 LOC101509045 LOC101509115 LOC101509129
LOC101509159 LOC101509183 LOC101509185 LOC101509309 LOC101509330 LOC101509335 LOC101509359 LOC101509361 LOC101509391 LOC101509411 LOC101509459 LOC101509460 LOC101509476 LOC101509484 LOC101509519 LOC101509544 LOC101509555 LOC101509598 LOC101509720 LOC101509722 LOC101509723 LOC101509734 LOC101509751 LOC101509754 LOC101509759
LOC101509769 LOC101509787 LOC101509870 LOC101509880 LOC101509925 LOC101509933 LOC101509968 LOC101509986 LOC101509999 LOC101510029 LOC101510035 LOC101510049 LOC101510056 LOC101510077 LOC101510114 LOC101510150 LOC101510185 LOC101510227 LOC101510241 LOC101510260 LOC101510264 LOC101510278 LOC101510282 LOC101510337 LOC101510353
LOC101510376 LOC101510386 LOC101510423 LOC101510447 LOC101510450 LOC101510469 LOC101510490 LOC101510496 LOC101510503 LOC101510511 LOC101510517 LOC101510523 LOC101510560 LOC101510581 LOC101510641 LOC101510674 LOC101510710 LOC101510722 LOC101510727 LOC101510761 LOC101510775 LOC101510777 LOC101510793 LOC101510817 LOC101510833
LOC101510916 LOC101510919 LOC101510922 LOC101510956 LOC101510963 LOC101510987 LOC101511011 LOC101511021 LOC101511084 LOC101511094 LOC101511159 LOC101511164 LOC101511173 LOC101511211 LOC101511221 LOC101511223 LOC101511229 LOC101511273 LOC101511298 LOC101511299 LOC101511308 LOC101511310 LOC101511323 LOC101511336 LOC101511372
LOC101511375 LOC101511395 LOC101511396 LOC101511406 LOC101511427 LOC101511459 LOC101511465 LOC101511474 LOC101511484 LOC101511490 LOC101511493 LOC101511509 LOC101511529 LOC101511544 LOC101511572 LOC101511600 LOC101511605 LOC101511619 LOC101511649 LOC101511663 LOC101511670 LOC101511681 LOC101511734 LOC101511736 LOC101511753
LOC101511775 LOC101511780 LOC101511784 LOC101511788 LOC101511789 LOC101511803 LOC101511846 LOC101511858 LOC101511869 LOC101511882 LOC101511887 LOC101511895 LOC101511965 LOC101511987 LOC101512024 LOC101512025 LOC101512043 LOC101512086 LOC101512108 LOC101512110 LOC101512122 LOC101512127 LOC101512129 LOC101512140 LOC101512146
LOC101512193 LOC101512195 LOC101512221 LOC101512227 LOC101512277 LOC101512282 LOC101512293 LOC101512310 LOC101512330 LOC101512334 LOC101512348 LOC101512359 LOC101512362 LOC101512381 LOC101512407 LOC101512429 LOC101512431 LOC101512432 LOC101512436 LOC101512437 LOC101512439 LOC101512455 LOC101512474 LOC101512482 LOC101512516
LOC101512522 LOC101512527 LOC101512538 LOC101512540 LOC101512551 LOC101512627 LOC101512762 LOC101512839 LOC101512876 LOC101512878 LOC101512883 LOC101512888 LOC101512909 LOC101512932 LOC101512993 LOC101513048 LOC101513054 LOC101513059 LOC101513064 LOC101513081 LOC101513085 LOC101513109 LOC101513111 LOC101513115 LOC101513151
LOC101513164 LOC101513198 LOC101513201 LOC101513203 LOC101513223 LOC101513241 LOC101513280 LOC101513289 LOC101513306 LOC101513312 LOC101513317 LOC101513398 LOC101513399 LOC101513412 LOC101513450 LOC101513456 LOC101513483 LOC101513530 LOC101513562 LOC101513572 LOC101513574 LOC101513576 LOC101513624 LOC101513628 LOC101513639
LOC101513660 LOC101513682 LOC101513687 LOC101513700 LOC101513726 LOC101513727 LOC101513747 LOC101513765 LOC101513789 LOC101513792 LOC101513799 LOC101513801 LOC101513841 LOC101513860 LOC101513917 LOC101513946 LOC101513950 LOC101513953 LOC101513988 LOC101513992 LOC101514002 LOC101514004 LOC101514012 LOC101514028 LOC101514058
LOC101514071 LOC101514083 LOC101514117 LOC101514118 LOC101514142 LOC101514167 LOC101514175 LOC101514220 LOC101514234 LOC101514235 LOC101514240 LOC101514241 LOC101514255 LOC101514288 LOC101514319 LOC101514352 LOC101514356 LOC101514378 LOC101514381 LOC101514390 LOC101514469 LOC101514494 LOC101514496 LOC101514519 LOC101514548
LOC101514599 LOC101514611 LOC101514635 LOC101514637 LOC101514677 LOC101514678 LOC101514680 LOC101514716 LOC101514800 LOC101514816 LOC101514828 LOC101514843 LOC101514868 LOC101514931 LOC101514941 LOC101514955 LOC101514996 LOC101515026 LOC101515041 LOC101515054 LOC101515058 LOC101515097 LOC101515131 LOC101515141 LOC101515151
LOC101515166 LOC101515191 LOC101515208 LOC101515217 LOC101515254 LOC101515323 LOC101515397 LOC101515476 LOC101515521 LOC101515541 LOC101515547 LOC101515560 LOC101515562 LOC101515574 LOC101515587 LOC101515595 LOC101515603 LOC101515666 LOC101515679 LOC101515698 LOC101515729 LOC101515776 LOC101515789 LOC105851052 LOC105851074
LOC105851090 LOC105851099 LOC105851110 LOC105851121 LOC105851123 LOC105851130 LOC105851134 LOC105851139 LOC105851188 LOC105851204 LOC105851205 LOC105851206 LOC105851217 LOC105851223 LOC105851233 LOC105851234 LOC105851251 LOC105851256 LOC105851267 LOC105851274 LOC105851275 LOC105851302 LOC105851317 LOC105851327 LOC105851341
LOC105851360 LOC105851369 LOC105851407 LOC105851425 LOC105851440 LOC105851474 LOC105851480 LOC105851506 LOC105851529 LOC105851570 LOC105851592 LOC105851597 LOC105851602 LOC105851609 LOC105851614 LOC105851627 LOC105851643 LOC105851684 LOC105851697 LOC105851711 LOC105851723 LOC105851752 LOC105851765 LOC105851767 LOC105851781
LOC105851792 LOC105851834 LOC105851885 LOC105851887 LOC105851903 LOC105851910 LOC105851929 LOC105851960 LOC105851962 LOC105852001 LOC105852003 LOC105852013 LOC105852035 LOC105852050 LOC105852051 LOC105852053 LOC105852055 LOC105852066 LOC105852072 LOC105852073 LOC105852075 LOC105852078 LOC105852079 LOC105852129 LOC105852130
LOC105852142 LOC105852143 LOC105852157 LOC105852160 LOC105852179 LOC105852211 LOC105852226 LOC105852276 LOC105852280 LOC105852284 LOC105852298 LOC105852302 LOC105852305 LOC105852317 LOC105852327 LOC105852331 LOC105852358 LOC105852402 LOC105852409 LOC105852411 LOC105852466 LOC105852469 LOC105852481 LOC105852506 LOC105852519
LOC105852528 LOC105852529 LOC105852558 LOC105852566 LOC105852584 LOC105852596 LOC105852616 LOC105852619 LOC105852629 LOC105852643 LOC105852681 LOC105852683 LOC105852703 LOC105852719 LOC105852728 LOC105852745 LOC105852752 LOC105852762 LOC105852766 LOC105852770 LOC105852779 LOC105852783 LOC105852794 LOC105852798 LOC105852829
LOC105852843 LOC105852882 LOC105852900 LOC105852913 LOC105852940 LOC105852944 LOC105852950 LOC105852952 LOC105852995 LOC105852996 LOC105853012 LOC105853014 LOC105853017 LOC105853019 LOC105853039 LOC105853048 LOC105853055 LOC105853059 LOC105853082 LOC105853105 LOC105853115 LOC105853117 LOC105853122 LOC105853124 LOC105853133
psbZ TRNAA-UGC TRNAC-GCA TRNAE-UUC TRNAG-GCC TRNAH-GUG TRNAK-CUU TRNAL-AAG TRNAL-CAA TRNAM-CAU TRNAN-GUU TRNAP-AGG TRNAP-UGG TRNAR-ACG TRNAR-CCU TRNAS-AGA TRNAV-AAC TRNAV-CAC trnS-UGA UGT73F5 UGT79B24 UGT85J2 UGT88E8 UGT89B5 UGT92G3
